Organism: Coffea canephora
Source: MapMan bin assignment (PLAZA 5.0)

Glutaredoxin (23):
Cc01_g17520, Cc01_g20370, Cc01_g20380, Cc01_g20390, Cc02_g13990, Cc02_g16090, Cc03_g02180, Cc03_g02190, Cc04_g12190, Cc05_g07810, Cc06_g12910, Cc06_g18980, Cc07_g01940, Cc07_g10270, Cc07_g16150, Cc07_g16160, Cc07_g16170, Cc07_g16180, Cc07_g16190, Cc07_g16200, Cc07_g16210, Cc08_g10800, Cc11_g17350

MapMan bin: Protein modification > S-glutathionylation
Identifier: 18.8
Parent bin: Protein modification
Child terms with annotated genes: Protein modification > S-glutathionylation > glutaredoxin (23)
